L-methionine biosynthesis via de novo pathway in Crenobacter intestini

Class: Amino-acid biosynthesis. Proteins placed by automatic annotation (unreviewed entries).

Sub-pathway: L-homoserine from L-aspartate
Step 1 of 3: aspartate kinase (EC 2.7.2.4). Genes: E5K04_09570 (A0A4T0UUE8)
  L-aspartate + ATP = 4-phospho-L-aspartate + ADP [RHEA:23776]
Step 2 of 3: aspartate-semialdehyde dehydrogenase (EC 1.2.1.11). Genes: asd (E5K04_04740, A0A4T0V1A2)
  L-aspartate 4-semialdehyde + phosphate + NADP(+) = 4-phospho-L-aspartate + NADPH + H(+) [RHEA:24284]

Sub-pathway: O-succinyl-L-homoserine from L-homoserine
Step 1 of 1: homoserine O-succinyltransferase (EC 2.3.1.46). Genes: metXS (E5K04_07835, A0A4T0UWM1)
  L-homoserine + succinyl-CoA = O-succinyl-L-homoserine + CoA [RHEA:22008]

Sub-pathway: L-homocysteine from O-succinyl-L-homoserine
Step 1 of 1. Genes: metZ (E5K04_01980, A0A4T0V618)
  O-succinyl-L-homoserine + hydrogen sulfide = L-homocysteine + succinate [RHEA:27826]

Sub-pathway: L-methionine from L-homocysteine (MetH route)
Step 1 of 1: methionine synthase (EC 2.1.1.13). Genes: metH (E5K04_15570, A0A4V6TSS7)
  (6S)-5-methyl-5,6,7,8-tetrahydrofolate + L-homocysteine = (6S)-5,6,7,8-tetrahydrofolate + L-methionine [RHEA:11172]

Not placed at a step:
Other members. Genes: E5K04_13915 (A0A4V4N7A8)
